AGORA2 Jeddahella massiliensis OL 1: Cell wall biosynthesis
Organism: Jeddahella massiliensis OL 1
51 reactions and 21 genes.
Reactions are grouped by the subsystem they have in other AGORA2 strains.

1. CDP-glycerol polyglycerophosphate glycerophosphotransferase (CDPGLYCGPT)
   N-Acetyl-beta-D-mannosaminyl-1,4-N-acetyl-D- glucosaminyldiphosphoundecaprenol + 45 CDPglycerol ⇌ 45 CMP + 45 H+ + Prenol-45n teichoic acid  (cytoplasm)
   MetaNetX MNXR28650

2. D-alanine-polyphosphoribitol ligase (ALAPGPL)
   45 D-alanine + 45 ATP + Prenol-45n teichoic acid → 45 AMP + 45 H2O + 45 Diphosphate + Prenol-45n teichoic acid-alanine substituted  (cytoplasm)
   MetaNetX MNXR28649

3. Teichoic acid D-alanine substituted export (TECAAE)
   Peptidoglycan polymer (n-1 subunits) + Prenol-45n teichoic acid-alanine substituted ⇌ glycerol teichoic acid (n=45), linked, D-ala substituted + Undecaprenyl phosphate  (cytoplasm)
   Genes: unknown gene and Jeddahella_massiliensis_OL_1.RAST.CDS.1952
   MetaNetX MNXR28654

4. UDP-N-acetylglucosamine:undecaprenylphosphate N-acetylglucosamine -1-phosphate transferase (ACGAMT), EC 2.7.8.33
   UDP-N-acetyl-alpha-D-glucosamine(2-) + Undecaprenyl phosphate → UMP + Undecaprenyl diphospho N-acetyl-glucosamine  (cytoplasm)
   Genes: Jeddahella_massiliensis_OL_1.RAST.CDS.1802
   MetaNetX MNXR81467

5. Minor teichoic acid synthesis (n=30) (TECA4S)
   H2O + 30 UDP-N-acetyl-D-galactosamine(2-) + 30 UDPglucose ⇌ minor teichoic acid (acetylgalactosamine glucose phosphate, n=30) + 30 UDP + 30 UMP  (cytoplasm)
   MetaNetX MNXR84311

6. phospho-N-acetylmuramoyl-pentapeptide-transferase (gamma-glutamate) (PAPPT2), EC 2.7.8.13
   UDP-N-acetylmuramoyl-L-alanyl-gamma-D-glutamyl-L-lysyl-D-alanyl-D-alanine + Undecaprenyl phosphate → Undecaprenyl-diphospho-N-acetylmuramoyl-L-alanyl-gamma-D-glutamyl-L-lysyl-D-alanyl-D-alanine + UMP  (cytoplasm)
   Genes: Jeddahella_massiliensis_OL_1.RAST.CDS.223
   MetaNetX MNXR55822

7. UDP-N-acetylglucosamine-N-acetylmuramyl-(pentapeptide)pyrophosphoryl-undecaprenol N-acetylglucosamine transferase (UAGPT2), EC 2.4.1.227
   Undecaprenyl-diphospho-N-acetylmuramoyl-L-alanyl-gamma-D-glutamyl-L-lysyl-D-alanyl-D-alanine + UDP-N-acetyl-alpha-D-glucosamine(2-) → H+ + Undecaprenyl-diphospho-N-acetylmuramoyl-(N-acetylglucosamine)-L-alanyl-gamma-D-glutamyl-L-lysyl-D-alanyl-D-alanine + UDP  (cytoplasm)
   Genes: Jeddahella_massiliensis_OL_1.RAST.CDS.219
   MetaNetX MNXR55984

8. glutamine synthetase (uaaGgla) (GLNSP2), EC 6.3.1.2
   ATP + Ammonium + Undecaprenyl-diphospho-N-acetylmuramoyl-(N-acetylglucosamine)-L-alanyl-gamma-D-glutamyl-L-lysyl-D-alanyl-D-alanine → ADP + H+ + phosphate + Undecaprenyl-diphospho-N-acetylmuramoyl-(N-acetylglucosamine)-L-alanyl-D-isoglutaminyl-L-lysyl-D-alanyl-D-alanine  (cytoplasm)
   Genes: Jeddahella_massiliensis_OL_1.RAST.CDS.1077
   MetaNetX MNXR83020

9. phospho-N-acetylmuramoyl-pentapeptide-transferase (meso-2,6-diaminopimelate) (PAPPT3), EC 2.7.8.13
   Undecaprenyl phosphate + UDP-N-acetylmuramoyl-L-alanyl-D-glutamyl-meso-2,6-diaminopimeloyl-D-alanyl-D-alanine → Undecaprenyl-diphospho-N-acetylmuramoyl-L-alanyl-D-glutamyl-meso-2,6-diaminopimeloyl-D-alanyl-D-alanine + UMP  (cytoplasm)
   Genes: Jeddahella_massiliensis_OL_1.RAST.CDS.223
   MetaNetX MNXR4101

10. UDP-N-acetylglucosamine-N-acetylmuramyl-(pentapeptide)pyrophosphoryl-undecaprenol N-acetylglucosamine transferase (UAGPT3), EC 2.4.1.227
   UDP-N-acetyl-alpha-D-glucosamine(2-) + Undecaprenyl-diphospho-N-acetylmuramoyl-L-alanyl-D-glutamyl-meso-2,6-diaminopimeloyl-D-alanyl-D-alanine → H+ + Undecaprenyl-diphospho-N-acetylmuramoyl-(N-acetylglucosamine)-L-ala-D-glu-meso-2,6-diaminopimeloyl-D-ala-D-ala + UDP  (cytoplasm)
   Genes: Jeddahella_massiliensis_OL_1.RAST.CDS.219
   MetaNetX MNXR55985

11. glutamine synthetase (uaagmda) (GLNSP3), EC 6.3.1.2
   ATP + Ammonium + Undecaprenyl-diphospho-N-acetylmuramoyl-(N-acetylglucosamine)-L-ala-D-glu-meso-2,6-diaminopimeloyl-D-ala-D-ala → ADP + H+ + phosphate + Undecaprenyl-diphospho-N-acetylmuramoyl-(N-acetylglucosamine)-L-alanyl-D-glutaminyl-meso-2,6-diaminopimeloyl-D-alanyl-D-alanine  (cytoplasm)
   Genes: Jeddahella_massiliensis_OL_1.RAST.CDS.1077
   MetaNetX MNXR83021

12. Peptidoglycan subunit synthesis (PEPGLY)
   Peptidoglycan polymer (n-1 subunits) + H+ + Undecaprenyl-diphospho-N-acetylmuramoyl-(N-acetylglucosamine)-L-ala-D-glu-meso-2,6-diaminopimeloyl-D-ala-D-ala → Peptidoglycan polymer (n subunits) + CO2 + Undecaprenyl diphosphate  (cytoplasm)
   Genes: Jeddahella_massiliensis_OL_1.RAST.CDS.1135
   MetaNetX MNXR67415

13. undecaprenyl-diphosphatase (UDCPDP), EC 3.6.1.27
   H2O + Undecaprenyl diphosphate → H+ + phosphate + Undecaprenyl phosphate  (cytoplasm)
   Genes: Jeddahella_massiliensis_OL_1.RAST.CDS.1139
   MetaNetX MNXR55989

14. Teichoic acid glucose substituted export (TECAGE)
   Peptidoglycan polymer (n-1 subunits) + Prenol-45n teichoic acid-glucose substituted ⇌ glycerol teichoic acid (n=45), linked, glucose substituted + Undecaprenyl phosphate  (cytoplasm)
   Genes: unknown gene and Jeddahella_massiliensis_OL_1.RAST.CDS.1952
   MetaNetX MNXR28653

15. Teichoic acid unsubstituted export (TECAUE)
   Peptidoglycan polymer (n-1 subunits) + Prenol-45n teichoic acid ⇌ glycerol teichoic acid (n=45), linked, unsubstituted + Undecaprenyl phosphate  (cytoplasm)
   Genes: Jeddahella_massiliensis_OL_1.RAST.CDS.1952 and unknown gene
   MetaNetX MNXR28652

16. Polyglycerol-phosphate alpha-glucosyltransferase (PGPGT)
   Prenol-45n teichoic acid + 45 UDPglucose ⇌ 45 H+ + Prenol-45n teichoic acid-glucose substituted + 45 UDP  (cytoplasm)
   MetaNetX MNXR80491

17. glucosamine-1-phosphate N-acetyltransferase (G1PACT), EC 2.3.1.157
   Acetyl-CoA + D-Glucosamine 1-phosphate → N-Acetyl-D-glucosamine 1-phosphate + CoA + H+  (cytoplasm)
   Genes: Jeddahella_massiliensis_OL_1.RAST.CDS.1431 and Jeddahella_massiliensis_OL_1.RAST.CDS.1431
   MetaNetX MNXR2417

18. glutamine synthetase (uaaAgld) (GLNSP1), EC 6.3.1.2
   ATP + Ammonium + Undecaprenyl-diphospho-N-acetylmuramoyl-(N-acetylglucosamine)-L-alanyl-D-glutamyl-L-lysyl-D-alanyl-D-alanine → ADP + H+ + phosphate + Undecaprenyl-diphospho-N-acetylmuramoyl-(N-acetylglucosamine)-L-alanyl-D-glutaminyl-L-lysyl-D-alanyl-D-alanine  (cytoplasm)
   Genes: Jeddahella_massiliensis_OL_1.RAST.CDS.1077
   MetaNetX MNXR83019

19. Hexadecanoyl(palmitoyl)-glycerol-3-phosphate O-acyltransferase (HDG3PACT)
   Glycerol 3-phosphate + fa6coa,Iso-C16:0 CoA Isohexadecanoyl-CoA ⇌ 1-hexadecanoyl-sn-glycerol 3-phosphate + CoA  (cytoplasm)
   Genes: Jeddahella_massiliensis_OL_1.RAST.CDS.1844 and (Jeddahella_massiliensis_OL_1.RAST.CDS.2062 or Jeddahella_massiliensis_OL_1.RAST.CDS.616)
   MetaNetX MNXR80496

20. isoheptadecanoyl-UDP-glucosyltransferase (monoglucosyl) (IHDUDPMG)
   1,2-Diisoheptadecanoyl-sn-glycerol + UDPglucose ⇌ H+ + Monoglucosyl-1,2 diisoheptadecanoylglycerol + UDP  (cytoplasm)
   MetaNetX MNXR80528

21. isoheptadecanoyl-UDP-glucosyltransferase (diglucosyl) (IHDUDPG)
   Monoglucosyl-1,2 diisoheptadecanoylglycerol + UDPglucose ⇌ Diglucosyl-1,2 diisoheptadecanoylglycerol + H+ + UDP  (cytoplasm)
   MetaNetX MNXR80519

22. isoheptadecanoyl-lipoteichoic acid synthesis (n=24), linked, unsubstituted (TECA1SI17), EC 2.7.8.12
   24 CDPglycerol + Diglucosyl-1,2 diisoheptadecanoylglycerol ⇌ 24 CMP + 24 H+ + Isoheptadecanoyllipoteichoic acid (n=24), linked, unsubstituted  (cytoplasm)
   MetaNetX MNXR28749

23. Isoheptadecanoyl-lipoteichoic acid synthesis n=24 linked glucose substituted (TECA2SI17)
   Isoheptadecanoyllipoteichoic acid (n=24), linked, unsubstituted + 24 UDPglucose ⇌ 24 H+ + Isoheptadecanoyllipoteichoic acid (n=24), linked, glucose substituted + 24 UDP  (cytoplasm)
   MetaNetX MNXR80537

24. Isoheptadecanoyl-lipoteichoic acid synthesis n=24 unlinked D-alanine substituted (TECA3SI17)
   24 D-alanine + 24 ATP + Isoheptadecanoyllipoteichoic acid (n=24), linked, unsubstituted → 24 AMP + 24 H2O + Isoheptadecanoyllipoteichoic acid (n=24), linked, D-alanine substituted + 24 Diphosphate  (cytoplasm)
   MetaNetX MNXR28776

25. isoheptadecanoyl-lipoteichoic acid synthesis (n=24), linked, N-acetylglucosamine substituted (TECA5SI17), EC 2.7.8.-
   Isoheptadecanoyllipoteichoic acid (n=24), linked, unsubstituted + 24 UDP-N-acetyl-alpha-D-glucosamine(2-) ⇌ 24 H+ + Isoheptadecanoyllipoteichoic acid (n=24), linked, N-acetyl-D-glucosamine + 24 UDP  (cytoplasm)
   Genes: Jeddahella_massiliensis_OL_1.RAST.CDS.1802
   MetaNetX MNXR67457

26. phosphoglucosamine mutase (PGAMT), EC 5.4.2.10
   D-Glucosamine 1-phosphate ⇌ D-Glucosamine 6-phosphate  (cytoplasm)
   Genes: Jeddahella_massiliensis_OL_1.RAST.CDS.812 or Jeddahella_massiliensis_OL_1.RAST.CDS.502
   MetaNetX MNXR4183

27. Stearoyl-glycerol-3-phosphate O-acyltransferase (SGAT)
   Glycerol 3-phosphate + Stearoyl-CoA (n-C18:0CoA) → 1-octadecanoyl-sn-glycerol 3-phosphate + CoA  (cytoplasm)
   Genes: (Jeddahella_massiliensis_OL_1.RAST.CDS.616 or Jeddahella_massiliensis_OL_1.RAST.CDS.2062) and Jeddahella_massiliensis_OL_1.RAST.CDS.1844
   MetaNetX MNXR92341

28. Stearoyl-UDP-glucosyltransferase monoglucosyl (SUDPMGT)
   1,2-Diacyl-sn-glycerol (dioctadecanoyl, n-C18:0) + UDPglucose → H+ + Monoglucosyl-1,2 distearoylglycerol + UDP  (cytoplasm)
   MetaNetX MNXR94335

29. Stearoyl-UDP-glucosyltransferase diglucosyl (SUDPDGT)
   Monoglucosyl-1,2 distearoylglycerol + UDPglucose → Diglucosyl-1,2 distearoylglycerol + H+ + UDP  (cytoplasm)
   MetaNetX MNXR80518

30. stearoyl-lipoteichoic acid synthesis (n=24), linked, unsubstituted (TECA1S180), EC 2.7.8.12
   24 CDPglycerol + Diglucosyl-1,2 distearoylglycerol ⇌ 24 CMP + 24 H+ + Stearoyllipoteichoic acid (n=24), linked, unsubstituted  (cytoplasm)
   MetaNetX MNXR28748

31. Stearoyl-lipoteichoic acsd synthesis n=24 linked glucose substituted (TECA2S180)
   Stearoyllipoteichoic acid (n=24), linked, unsubstituted + 24 UDPglucose ⇌ 24 H+ + Stearoyllipoteichoic acid (n=24), linked, glucose substituted + 24 UDP  (cytoplasm)
   MetaNetX MNXR80536

32. Stearoyl-lipoteichoic acid synthesis n=24 unlinked D-alanine substituted (TECA3S180)
   24 D-alanine + 24 ATP + Stearoyllipoteichoic acid (n=24), linked, unsubstituted → 24 AMP + 24 H2O + 24 Diphosphate + Stearoyllipoteichoic acid (n=24), linked, D-alanine substituted  (cytoplasm)
   MetaNetX MNXR28775

33. stearoyl-lipoteichoic acid synthesis (n=24), linked, N-acetylglucosamine substituted (TECA5S180), EC 2.7.8.-
   Stearoyllipoteichoic acid (n=24), linked, unsubstituted + 24 UDP-N-acetyl-alpha-D-glucosamine(2-) ⇌ 24 H+ + Stearoyllipoteichoic acid (n=24), linked, N-acetyl-D-glucosamine + 24 UDP  (cytoplasm)
   Genes: Jeddahella_massiliensis_OL_1.RAST.CDS.1802
   MetaNetX MNXR67456

34. Tetradecanoyl-CoA(myristoyl)-glycerol-3-phosphate O-acyltransferase (TDG3PACT)
   Glycerol 3-phosphate + Tetradecanoyl-CoA (n-C14:0CoA) ⇌ 1-tetradecanoyl-sn-glycerol 3-phosphate + CoA  (cytoplasm)
   Genes: (Jeddahella_massiliensis_OL_1.RAST.CDS.616 or Jeddahella_massiliensis_OL_1.RAST.CDS.2062) and Jeddahella_massiliensis_OL_1.RAST.CDS.1844
   MetaNetX MNXR28660

35. DTDP-4-Dehydrorhamnose 3, 5-Epimerase (TDPDRE), EC 5.1.3.13
   dTDP-4-dehydro-6-deoxy-alpha-D-glucose(2-) → dTDP-4-dehydro-6-deoxy-L-mannose(2-)  (cytoplasm)
   Genes: Jeddahella_massiliensis_OL_1.RAST.CDS.420
   MetaNetX MNXR74752

36. anteisoheptadecanoyl-lipoteichoic acid synthesis (n=24), linked, unsubstituted (TECA1SAI17), EC 2.7.8.12
   24 CDPglycerol + Diglucosyl-1,2 dianteisoheptadecanoylglycerol ⇌ Anteisoheptadecanoyllipoteichoic acid (n=24), linked, unsubstituted + 24 CMP + 24 H+  (cytoplasm)
   MetaNetX MNXR28750

37. Anteisoheptadecanoyl-lipoteichoic acid synthesis n=24 linked glucose substituted (TECA2SAI17)
   Anteisoheptadecanoyllipoteichoic acid (n=24), linked, unsubstituted + 24 UDPglucose ⇌ Anteisoheptadecanoyllipoteichoic acid (n=24), linked, glucose substituted + 24 H+ + 24 UDP  (cytoplasm)
   MetaNetX MNXR80538

38. Anteisoheptadecanoyl-lipoteichoic acid synthesis n=24 unlinked D-alanine substituted (TECA3SAI17)
   Anteisoheptadecanoyllipoteichoic acid (n=24), linked, unsubstituted + 24 D-alanine + 24 ATP → Anteisoheptadecanoyllipoteichoic acid (n=24), linked, D-alanine substituted + 24 AMP + 24 H2O + 24 Diphosphate  (cytoplasm)
   MetaNetX MNXR28777

39. anteisoheptadecanoyl-lipoteichoic acid synthesis (n=24), linked, N-acetylglucosamine substituted (TECA5SAI17), EC 2.7.8.-
   Anteisoheptadecanoyllipoteichoic acid (n=24), linked, unsubstituted + 24 UDP-N-acetyl-alpha-D-glucosamine(2-) ⇌ Anteisoheptadecanoyllipoteichoic acid (n=24), linked, N-acetyl-D-glucosamine + 24 H+ + 24 UDP  (cytoplasm)
   Genes: Jeddahella_massiliensis_OL_1.RAST.CDS.1802
   MetaNetX MNXR67458

40. myristoyl-lipoteichoic acid synthesis (n=24), linked, N-acetylglucosamine substituted (TECA5S140), EC 2.7.8.-
   Myristoyllipoteichoic acid (n=24), linked, unsubstituted + 24 UDP-N-acetyl-alpha-D-glucosamine(2-) ⇌ 24 H+ + Myristoyllipoteichoic acid (n=24), linked, N-acetyl-D-glucosamine + 24 UDP  (cytoplasm)
   Genes: Jeddahella_massiliensis_OL_1.RAST.CDS.1802
   MetaNetX MNXR67455

41. palmitoyl-lipoteichoic acid synthesis (n=24), linked, N-acetylglucosamine substituted (TECA5S160), EC 2.7.8.-
   Palmitoyllipoteichoic acid (n=24), linked, unsubstituted + 24 UDP-N-acetyl-alpha-D-glucosamine(2-) ⇌ 24 H+ + Palmitoyllipoteichoic acid (n=24), linked, N-acetyl-D-glucosamine + 24 UDP  (cytoplasm)
   Genes: Jeddahella_massiliensis_OL_1.RAST.CDS.1802
   MetaNetX MNXR67454

42. anteisopentadecanoyl-lipoteichoic acid synthesis (n=24), linked, N-acetylglucosamine substituted (TECA5SAI15), EC 2.7.8.-
   Anteisopentadecanoyllipoteichoic acid (n=24), linked, unsubstituted + 24 UDP-N-acetyl-alpha-D-glucosamine(2-) ⇌ Anteisopentadecanoyllipoteichoic acid (n=24), linked, N-acetyl-D-glucosamine + 24 H+ + 24 UDP  (cytoplasm)
   Genes: Jeddahella_massiliensis_OL_1.RAST.CDS.1802
   MetaNetX MNXR67461

43. isotetradecanoyl-lipoteichoic acid synthesis (n=24), linked, N-acetylglucosamine substituted (TECA5SI14), EC 2.7.8.-
   Isotetradecanoyllipoteichoic acid (n=24), linked, unsubstituted + 24 UDP-N-acetyl-alpha-D-glucosamine(2-) ⇌ 24 H+ + Isotetradecanoyllipoteichoic acid (n=24), linked, N-acetyl-D-glucosamine + 24 UDP  (cytoplasm)
   Genes: Jeddahella_massiliensis_OL_1.RAST.CDS.1802
   MetaNetX MNXR67459

44. isopentadecanoyl-lipoteichoic acid synthesis (n=24), linked, N-acetylglucosamine substituted (TECA5SI15), EC 2.7.8.-
   Isopentadecanoyllipoteichoic acid (n=24), linked, unsubstituted + 24 UDP-N-acetyl-alpha-D-glucosamine(2-) ⇌ 24 H+ + Isopentadecanoyllipoteichoic acid (n=24), linked, N-acetyl-D-glucosamine + 24 UDP  (cytoplasm)
   Genes: Jeddahella_massiliensis_OL_1.RAST.CDS.1802
   MetaNetX MNXR67460

45. isohexadecanoyl-lipoteichoic acid synthesis (n=24), linked, N-acetylglucosamine substituted (TECA5SI16), EC 2.7.8.-
   Isohexadecanoyllipoteichoic acid (n=24), linked, unsubstituted + 24 UDP-N-acetyl-alpha-D-glucosamine(2-) ⇌ 24 H+ + Isohexadecanoyllipoteichoic acid (n=24), linked, N-acetyl-D-glucosamine + 24 UDP  (cytoplasm)
   Genes: Jeddahella_massiliensis_OL_1.RAST.CDS.1802
   MetaNetX MNXR67462

46. UDP-N-acetylenolpyruvoylglucosamine reductase (UAPGR), EC 1.1.1.158
   H+ + NADPH + UDP-N-acetyl-3-O-(1-carboxyvinyl)-D-glucosamine → NADP+ + UDP-N-acetylmuramate  (cytoplasm)
   Genes: Jeddahella_massiliensis_OL_1.RAST.CDS.1220 or Jeddahella_massiliensis_OL_1.RAST.CDS.217
   MetaNetX MNXR55988

47. UDP-N-acetylmuramoyl-L-alanine synthetase (UAMAS), EC 6.3.2.8
   L-alanine + ATP + UDP-N-acetylmuramate → ADP + H+ + phosphate + UDP-N-acetylmuramoyl-L-alanine  (cytoplasm)
   Genes: Jeddahella_massiliensis_OL_1.RAST.CDS.218
   MetaNetX MNXR55986

48. UDP-N-acetylmuramoyl-L-alanyl-D-glutamate synthetase (UAMAGS), EC 6.3.2.9
   ATP + D-Glutamate + UDP-N-acetylmuramoyl-L-alanine → ADP + H+ + phosphate + UDP-N-acetylmuramoyl-L-alanyl-D-glutamate  (cytoplasm)
   Genes: Jeddahella_massiliensis_OL_1.RAST.CDS.222 or Jeddahella_massiliensis_OL_1.RAST.CDS.221
   MetaNetX MNXR5205

49. UDP-N-acetylmuramoyl-L-alanyl-D-glutamyl-meso-2,6-diaminopimelate synthetase (UAAGDS), EC 6.3.2.13
   meso-2,6-Diaminoheptanedioate + ATP + UDP-N-acetylmuramoyl-L-alanyl-D-glutamate → ADP + H+ + phosphate + UDP-N-acetylmuramoyl-L-alanyl-D-gamma-glutamyl-meso-2,6-diaminopimelate  (cytoplasm)
   Genes: Jeddahella_massiliensis_OL_1.RAST.CDS.1519
   MetaNetX MNXR5186

50. UDP-N-acetylmuramoyl-L-alanyl-D-glutamyl-meso-2,6-diaminopimeloyl-D-alanyl-D-alanine synthetase (UGMDDS), EC 6.3.2.15
   D-Alanyl-D-alanine + ATP + UDP-N-acetylmuramoyl-L-alanyl-D-gamma-glutamyl-meso-2,6-diaminopimelate → ADP + H+ + phosphate + UDP-N-acetylmuramoyl-L-alanyl-D-glutamyl-meso-2,6-diaminopimeloyl-D-alanyl-D-alanine  (cytoplasm)
   MetaNetX MNXR5251

51. Undecaprenyl diphosphate synthase (UDCPDPS), EC 2.5.1.31
   Farnesyl diphosphate + 8 Isopentenyl diphosphate → 8 Diphosphate + Undecaprenyl diphosphate  (cytoplasm)
   Genes: Jeddahella_massiliensis_OL_1.RAST.CDS.2084
   MetaNetX MNXR55990

Genes: Jeddahella_massiliensis_OL_1.RAST.CDS.1802, Jeddahella_massiliensis_OL_1.RAST.CDS.1431, Jeddahella_massiliensis_OL_1.RAST.CDS.1077, Jeddahella_massiliensis_OL_1.RAST.CDS.1844, Jeddahella_massiliensis_OL_1.RAST.CDS.2062, Jeddahella_massiliensis_OL_1.RAST.CDS.616, Jeddahella_massiliensis_OL_1.RAST.CDS.223, Jeddahella_massiliensis_OL_1.RAST.CDS.1135, Jeddahella_massiliensis_OL_1.RAST.CDS.812, Jeddahella_massiliensis_OL_1.RAST.CDS.502, Jeddahella_massiliensis_OL_1.RAST.CDS.420, Jeddahella_massiliensis_OL_1.RAST.CDS.1952, Jeddahella_massiliensis_OL_1.RAST.CDS.1519, Jeddahella_massiliensis_OL_1.RAST.CDS.219, Jeddahella_massiliensis_OL_1.RAST.CDS.222, Jeddahella_massiliensis_OL_1.RAST.CDS.221, Jeddahella_massiliensis_OL_1.RAST.CDS.218, Jeddahella_massiliensis_OL_1.RAST.CDS.1220, Jeddahella_massiliensis_OL_1.RAST.CDS.217, Jeddahella_massiliensis_OL_1.RAST.CDS.1139, Jeddahella_massiliensis_OL_1.RAST.CDS.2084